One subsystem of EMBL GEMs Reinekea blandensis MED297, a genome-scale metabolic model of Reinekea blandensis MED297: 5 reactions and 6 genes.
The model file names no subsystems; reactions are grouped by the subsystem or pathway that their identifiers have in BiGG, VMH, KEGG or MetaCyc, so a group may be only a fragment of its pathway.

1. L-alanine dehydrogenase, EC 1.4.1.1
   L-Alanine + H2O + NAD+ -> H+ + NADH + Ammonium + Pyruvate  (cytosol)
   Genes: WP_008047138.1

2. Carboxyspermidine dehydrogenase, EC 1.5.1.43
   L-Aspartate 4-semialdehyde + H+ + NADPH + Putrescine -> H2O + NADP+ + Carboxyspermidine  (cytosol)
   Genes: WP_008042245.1

3. Carboxynorspermidine decarboxylase, EC 4.1.1.96
   H+ + Carboxyspermidine -> CO2 + Spermidine  (cytosol)
   Genes: WP_008042244.1

4. Ornithine transacetylase, EC 2.3.1.35
   N2-Acetyl-L-ornithine + L-Glutamate <-> N-Acetyl-L-glutamate + Ornithine  (cytosol)
   Genes: WP_008045618.1 or WP_008047459.1

5. Phosphoserine:homoserine phosphotransferase
   L-Homoserine + O-Phospho-L-serine -> O-Phospho-L-homoserine + L-Serine  (cytosol)
   Genes: WP_083779292.1

Subsystem: Amino Acid Metabolism